Organism: Coniella lustricola. Proteins placed by automatic annotation (unreviewed entries).

Sub-pathway: AMP from IMP
Step 1 of 2: adenylosuccinate synthase (EC 6.3.4.4). Genes: BD289DRAFT_375909 (A0A2T2ZXN8)
  IMP + L-aspartate + GTP = N(6)-(1,2-dicarboxyethyl)-AMP + GDP + phosphate + 2 H(+) [RHEA:15753]
Step 2 of 2: adenylosuccinate lyase (EC 4.3.2.2). Genes: BD289DRAFT_444975 (A0A2T2ZVC3)
  N(6)-(1,2-dicarboxyethyl)-AMP = fumarate + AMP [RHEA:16853]
  (2S)-2-[5-amino-1-(5-phospho-beta-D-ribosyl)imidazole-4-carboxamido]succinate = 5-amino-1-(5-phospho-beta-D-ribosyl)imidazole-4-carboxamide + fumarate [RHEA:23920]

Pathway: AMP biosynthesis via de novo pathway (purine metabolism) in Coniella lustricola.
